EMBL GEMs Novibacillus thermophilus SG 1: Fatty acid activation
Organism: Novibacillus thermophilus SG 1
3 reactions and 2 genes.
The model file names no subsystems; reactions are grouped by the subsystem or pathway that their identifiers have in BiGG, VMH, KEGG or MetaCyc, so a group may be only a fragment of its pathway.

- ATP + CoA + Hexadecanoate (n-C16:0) => AMP + Palmitoyl-CoA (n-C16:0CoA) + Diphosphate in the cytosol. Fatty acid  CoA ligase  hexadecanoate (EC 6.2.1.3), encoded by WP_077718737.1 or WP_077718774.1.
- ATP + CoA + Hexadecenoate (n-C16:1) => AMP + Hexadecenoyl-CoA (n-C16:1CoA) + Diphosphate in the cytosol. Fatty acid  CoA ligase  hexadecenoate, encoded by WP_077718737.1 or WP_077718774.1.
- ATP + CoA + Octadecenoate (n-C18:1) => AMP + Octadecenoyl-CoA (n-C18:1CoA) + Diphosphate in the cytosol. Fatty acid  CoA ligase  octadecenoate, encoded by WP_077718737.1 or WP_077718774.1.